Organism: Actinidia chinensis
Source: MapMan bin assignment (PLAZA 5.0)

Component COX11 (1):
Actinidia28789

Component COX15 (1):
Actinidia00835

Component COX16 (1):
Actinidia38857

Component COX17 (1):
Actinidia35250

Membrane insertase component COX18/Oxa1 (2):
Actinidia22155, Actinidia27317

Component COX19 (1):
Actinidia39148

Metallochaperone component HCC/SCO1 (3):
Actinidia20745, Actinidia28228, Actinidia28868

MapMan bin: Cellular respiration > oxidative phosphorylation > cytochrome c oxidase complex > accessory assembly components
Identifier: 2.4.5.2
Parent bin: Cellular respiration > oxidative phosphorylation > cytochrome c oxidase complex
Child terms with annotated genes: Cellular respiration > oxidative phosphorylation > cytochrome c oxidase complex > accessory assembly components > component COX11 (1); Cellular respiration > oxidative phosphorylation > cytochrome c oxidase complex > accessory assembly components > component COX15 (1); Cellular respiration > oxidative phosphorylation > cytochrome c oxidase complex > accessory assembly components > component COX16 (1); Cellular respiration > oxidative phosphorylation > cytochrome c oxidase complex > accessory assembly components > component COX17 (1); Cellular respiration > oxidative phosphorylation > cytochrome c oxidase complex > accessory assembly components > membrane insertase component COX18/Oxa1 (2); Cellular respiration > oxidative phosphorylation > cytochrome c oxidase complex > accessory assembly components > component COX19 (1); Cellular respiration > oxidative phosphorylation > cytochrome c oxidase complex > accessory assembly components > metallochaperone component HCC/SCO1 (3)
